Entner-Doudoroff pathway in Nocardioides immobilis

Class: Carbohydrate metabolism. Proteins placed by automatic annotation (unreviewed entries).

Member: phosphogluconate dehydratase (EC 4.2.1.12). Genes: edd (D0Z08_13745, A0A417Y1E9)
  6-phospho-D-gluconate = 2-dehydro-3-deoxy-6-phospho-D-gluconate + H2O [RHEA:17277]
